Pantothenate and CoA biosynthesis - Megasphaera hexanoica
KEGG pathway mhw00770
Organism: Megasphaera hexanoica (Prokaryotes > Bacteria > other Bacillota > Megasphaera)
Genes are placed on KEGG's reference pathway by orthology. The organism may not use every step.
Class: Metabolism > Metabolism of cofactors and vitamins

Coenzyme A biosynthesis, pantothenate => CoA (module M00120, complete in this genome)
1) Pantothenate => D-4'-Phosphopantothenate. ATP + Pantothenate <=> ADP + D-4'-Phosphopantothenate (R03018, EC 2.7.1.33). Catalysed by type III pantothenate kinase: ACT01_04620.
2) D-4'-Phosphopantothenate => (R)-4'-Phosphopantothenoyl-L-cysteine. CTP + D-4'-Phosphopantothenate + L-Cysteine <=> CMP + Diphosphate + (R)-4'-Phosphopantothenoyl-L-cysteine (R04231, EC 6.3.2.5). Catalysed by phosphopantothenoylcysteine decarboxylase / phosphopantothenate---cysteine ligase: ACT01_07100.
3) (R)-4'-Phosphopantothenoyl-L-cysteine => Pantetheine 4'-phosphate. (R)-4'-Phosphopantothenoyl-L-cysteine <=> Pantetheine 4'-phosphate + CO2 (R03269, EC 4.1.1.36). Catalysed by phosphopantothenoylcysteine decarboxylase / phosphopantothenate---cysteine ligase: ACT01_07100.
4) Pantetheine 4'-phosphate <=> Dephospho-CoA. ATP + Pantetheine 4'-phosphate <=> Diphosphate + Dephospho-CoA (R03035, EC 2.7.7.3). Catalysed by pantetheine-phosphate adenylyltransferase: coaD (ACT01_01330).
5) Dephospho-CoA => CoA. ATP + Dephospho-CoA <=> ADP + CoA (R00130, EC 2.7.1.24). Catalysed by dephospho-CoA kinase: ACT01_05470.

Further reactions
  2-Dehydropantoate <=> (R)-Pantoate. (R)-Pantoate + NADP+ <=> 2-Dehydropantoate + NADPH + H+ (R02472, EC 1.1.1.169). Catalysed by 2-dehydropantoate 2-reductase: ACT01_01730.
  3-Aminopropanal => beta-Alanine. 3-Aminopropanal + NAD+ + H2O <=> beta-Alanine + NADH + H+ (R00904, EC 1.2.1.3). Catalysed by aldehyde dehydrogenase (NAD+): ACT01_13225.
  CoA + Apo-[acyl-carrier protein] => Acyl-carrier protein + Adenosine 3',5'-bisphosphate. CoA + Apo-[acyl-carrier protein] <=> Adenosine 3',5'-bisphosphate + Acyl-carrier protein (R01625, EC 2.7.8.7). Catalysed by holo-[acyl-carrier protein] synthase: ACT01_10745.
  Pyruvate => (S)-2-Acetolactate. (S)-2-Acetolactate + CO2 <=> 2 Pyruvate (R00226, EC 2.2.1.6). Catalysed by acetolactate synthase I/II/III large subunit: ACT01_09300, ACT01_02785, ACT01_13485; acetolactate synthase I/III small subunit: ACT01_02780, ACT01_13480.
  (S)-2-Acetolactate => (R)-2,3-Dihydroxy-3-methylbutanoate. (R)-2,3-Dihydroxy-3-methylbutanoate + NADP+ <=> (S)-2-Acetolactate + NADPH + H+ (R04439, EC 1.1.1.86). Catalysed by ketol-acid reductoisomerase: ACT01_02790, ACT01_13490.
  (R)-2,3-Dihydroxy-3-methylbutanoate => 3-Methyl-2-oxobutanoic acid. (R)-2,3-Dihydroxy-3-methylbutanoate <=> 3-Methyl-2-oxobutanoic acid + H2O (R04441, EC 4.2.1.9). Catalysed by dihydroxy-acid dehydratase: ACT01_02970, ACT01_02980, ACT01_04275, ACT01_02740, ACT01_02770.
  5,6-Dihydrouracil => 3-Ureidopropionate. 5,6-Dihydrouracil + H2O <=> 3-Ureidopropionate (R02269, EC 3.5.2.2). Catalysed by dihydropyrimidinase: ACT01_13645.
  3-Ureidopropionate => beta-Alanine. 3-Ureidopropionate + H2O <=> beta-Alanine + CO2 + Ammonia (R00905, EC 3.5.1.6). Catalysed by beta-ureidopropionase: ACT01_13475, ACT01_12085.
  Pantetheine => Pantetheine 4'-phosphate. ATP + Pantetheine <=> ADP + Pantetheine 4'-phosphate (R02971, EC 2.7.1.33). Catalysed by type III pantothenate kinase: ACT01_04620.
  N-((R)-Pantothenoyl)-L-cysteine => (R)-4'-Phosphopantothenoyl-L-cysteine. ATP + N-((R)-Pantothenoyl)-L-cysteine <=> ADP + (R)-4'-Phosphopantothenoyl-L-cysteine (R04391, EC 2.7.1.33). Catalysed by type III pantothenate kinase: ACT01_04620.

Compounds on the reference map, across all species
CoA; Pyruvate; L-Aspartate; Adenosine 3',5'-bisphosphate; L-Cysteine; beta-Alanine; Uracil; 3-Methyl-2-oxobutanoic acid; L-Valine; Acyl-carrier protein; 5,6-Dihydrouracil; (R)-Pantoate; Spermine; Pantetheine; Pantothenate; Dephospho-CoA; 2-Dehydropantoate; (R)-4-Dehydropantoate; (R)-3,3-Dimethylmalate; Pantetheine 4'-phosphate; 3-Ureidopropionate; D-4'-Phosphopantothenate; Apo-[acyl-carrier protein]; N-((R)-Pantothenoyl)-L-cysteine; (R)-2,3-Dihydroxy-3-methylbutanoate; (R)-4'-Phosphopantothenoyl-L-cysteine; 3-Aminopropanal; Pantothenol; (S)-2-Acetolactate; (R)-4-Phosphopantoate

Modules complete in this genome
  Coenzyme A biosynthesis, pantothenate => CoA (M00120)

Related pathways
  Glycolysis / Gluconeogenesis; Pyrimidine metabolism; Alanine, aspartate and glutamate metabolism; Cysteine and methionine metabolism; Arginine and proline metabolism; beta-Alanine metabolism; Propanoate metabolism
